Organism: Acidihalobacter yilgarnensis. Proteins placed by automatic annotation (unreviewed entries).

Sub-pathway: UDP from UMP (UMPK route)
Step 1 of 1: UMP kinase (EC 2.7.4.22). Genes: pyrH (BI364_10720, A0A1D8IPD8)
  UMP + ATP = UDP + ADP [RHEA:24400]

Sub-pathway: CTP from UDP
Step 2 of 2: CTP synthase (glutamine hydrolyzing) (EC 6.3.4.2). Genes: BI364_04080 (A0A1D8ILG3)
  UTP + L-glutamine + ATP + H2O = CTP + L-glutamate + ADP + phosphate + 2 H(+) [RHEA:26426]
Step 2 of 2: CTP synthase (glutamine hydrolyzing) (EC 6.3.4.2). Genes: pyrG (BI364_09760, A0A1D8IP01)
  UTP + L-glutamine + ATP + H2O = CTP + L-glutamate + ADP + phosphate + 2 H(+) [RHEA:26426]
  UTP + NH4(+) + ATP = CTP + ADP + phosphate + 2 H(+) [RHEA:16597]
  L-glutamine + H2O = L-glutamate + NH4(+) [RHEA:15889]

Pathway: CTP biosynthesis via de novo pathway (pyrimidine metabolism) in Acidihalobacter yilgarnensis.
